# Basal transcription factors - Nitrosarchaeum sp. AC2
KEGG pathway nic03022
Organism: Nitrosarchaeum sp. AC2 (Prokaryotes > Archaea > Nitrososphaerota > Nitrosarchaeum)
Genes are placed on KEGG's reference pathway by orthology. The organism may not use every step.
Class: Genetic Information Processing > Transcription

Genes:
- DSQ20_02860: transcription factor IIB [K03124]
- tfb (DSQ20_03315): transcription initiation factor IIB [K03124]
- DSQ20_00075: transcription initiation factor TFIIIB [K03124]
- tfb (DSQ20_00190): transcription initiation factor IIB [K03124]
- tfb (DSQ20_04985): transcription initiation factor IIB [K03124]
- tfb (DSQ20_05565): transcription initiation factor IIB [K03124]
- tfb (DSQ20_06325): transcription initiation factor IIB [K03124]
- DSQ20_04980: hypothetical protein [K03120]
- DSQ20_05835: TATA box-binding protein [K03120]
- DSQ20_06120: TATA box-binding protein [K03120]
- DSQ20_08860: TATA box-binding protein [K03120]
- DSQ20_09335: transcription factor [K03136]
